A KEGG organism pathway
Organism: Lepisosteus oculatus (spotted gar) (Eukaryotes > Animals > Fishes > other Actinopterygii)
Genes are placed on KEGG's reference pathway by orthology. The organism may not use every step.

[Reaction sequence 1]
Step 1: D-Glucose 1-phosphate => UDP-glucose. UTP + D-Glucose 1-phosphate <=> Diphosphate + UDP-glucose (R00289, EC 2.7.7.9). Catalysed by UTP--glucose-1-phosphate uridylyltransferase: ugp2b (102688474).
Step 2: UDP-glucose => UDP-glucuronate. UDP-glucose + H2O + 2 NAD+ <=> UDP-glucuronate + 2 NADH + 2 H+ (R00286, EC 1.1.1.22). Catalysed by UDPglucose 6-dehydrogenase: ugdh (102697611), 102697883.
Step 3: UDP-glucuronate <=> beta-D-Glucuronoside. UDP-glucuronate + ROH <=> UDP + beta-D-Glucuronoside (R01383, EC 2.4.1.17). Catalysed by glucuronosyltransferase: cfap126 (102686996), 102687739, 102693367, 102693566, 107078835.
Step 4: beta-D-Glucuronoside => D-Glucuronate. H2O + beta-D-Glucuronoside <=> D-Glucuronate + Alcohol (R01478, EC 3.2.1.31). Catalysed by beta-glucuronidase: gusb (102689557); klotho: kl (102689454).
Step 5: D-Glucuronate <=> L-Gulonate. L-Gulonate + NADP+ <=> D-Glucuronate + NADPH + H+ (R01481, EC 1.1.1.2). Catalysed by alcohol dehydrogenase (NADP+): akr1a1a (102684778), akr1a1b (102693830).
Step 6: L-Gulonate <=> L-Gulono-1,4-lactone. L-Gulono-1,4-lactone + H2O <=> L-Gulonate (R02933, EC 3.1.1.17). Catalysed by gluconolactonase: rgn (102692913).
Step 7: L-Gulono-1,4-lactone => Ascorbate. L-Gulono-1,4-lactone + Oxygen <=> L-xylo-Hexulonolactone + Hydrogen peroxide (R03184, EC 1.1.3.8). Catalysed by L-gulonolactone oxidase: 102697922. Then: Ascorbate <=> L-xylo-Hexulonolactone (R00647). Non-enzymatic. Alternatively: L-Gulono-1,4-lactone + Oxygen <=> Ascorbate + Hydrogen peroxide (R10053, EC 1.1.3.8). Catalysed by L-gulonolactone oxidase: 102697922.

[Reaction sequence 2 (genes listed for only part of it)]
Step 1: myo-Inositol => D-Glucuronate. myo-Inositol + Oxygen <=> D-Glucuronate + H2O (R01184, EC 1.13.99.1). Catalysed by inositol oxygenase: miox (102691613).
Step 2: D-Glucuronate <=> D-Glucuronate 1-phosphate. ATP + D-Glucuronate <=> ADP + D-Glucuronate 1-phosphate (R01476, EC 2.7.1.43). Catalysed by glucuronokinase: gkup (102683076).
Step 3: D-Glucuronate 1-phosphate => UDP-glucuronate. Reaction R01381. No gene is listed for this step.

[Further reactions]
  UDP-glucuronate => D-Glucuronate. UDP-glucuronate + H2O <=> UDP + D-Glucuronate (R08615, EC 2.4.1.17). Catalysed by glucuronosyltransferase: cfap126, 102687739, 102693367, 102693566, 107078835.
  D-Glucuronolactone <=> D-Glucarate. D-Glucuronolactone + NAD+ + 2 H2O <=> D-Glucarate + NADH + H+ (R02957, EC 1.2.1.3). Catalysed by aldehyde dehydrogenase (NAD+): aldh2 (102682944), 102686241, 102686446; aldehyde dehydrogenase family 9 member A1: aldh9a1a.1 (102690012); aldehyde dehydrogenase family 7 member A1: aldh7a1 (102696035).
  2,5-Dioxopentanoate <=> 2-Oxoglutarate. 2,5-Dioxopentanoate + NADP+ + H2O <=> 2-Oxoglutarate + NADPH + H+ (R00264, EC 1.2.1.3). Catalysed by aldehyde dehydrogenase (NAD+): aldh2, 102686241, 102686446.

Name of this pathway: Ascorbate and aldarate metabolism - Lepisosteus oculatus (spotted gar)
KEGG pathway loc00053
Class: Metabolism > Carbohydrate metabolism

[Modules complete in this genome]
  Ascorbate biosynthesis, animals, glucose-1P => ascorbate (M00129)
